Hexose metabolism in Edaphosphingomonas haloaromaticamans

Class: Carbohydrate metabolism. Proteins placed by automatic annotation (unreviewed entries).

Member: aldose 1-epimerase (EC 5.1.3.3). Genes: mro_1 (BHE75_02626, A0A1S1HES9), mro_2 (BHE75_03449, A0A1S1HHY4)
  alpha-D-glucose = beta-D-glucose [RHEA:10264]
